Protein lipoylation via endogenous pathway in Microlunatus flavus

Class: Protein modification. Proteins placed by automatic annotation (unreviewed entries).

Sub-pathway: protein N(6)-(lipoyl)lysine from octanoyl-[acyl-carrier-protein]
Step 1 of 2: lipoyl(octanoyl) transferase (EC 2.3.1.181). Genes: lipB (SAMN05421756_107250, A0A1H9KJX7)
  octanoyl-[ACP] + L-lysyl-[protein] = N(6)-octanoyl-L-lysyl-[protein] + holo-[ACP] + H(+) [RHEA:17665]
Step 2 of 2: lipoyl synthase (EC 2.8.1.8). Genes: lipA (SAMN05421756_107247, A0A1H9KKB6)
  [[Fe-S] cluster scaffold protein carrying a second [4Fe-4S](2+) cluster] + N(6)-octanoyl-L-lysyl-[protein] + 2 oxidized [2Fe-2S]-[ferredoxin] + 2 S-adenosyl-L-methionine + 4 H(+) = [[Fe-S] cluster scaffold protein] + N(6)-[(R)-dihydrolipoyl]-L-lysyl-[protein] + 4 Fe(3+) + 2 hydrogen sulfide + 2 5'-deoxyadenosine + 2 L-methionine + 2 reduced [2Fe-2S]-[ferredoxin] [RHEA:16585]
